Organism: Halothiobacillus neapolitanus c2, genome GCF_000024765.1 (Gammaproteobacteria); 6 of 9 orthologous groups of one pathway present.

- NadB, Aspartate oxidase (COG0029; EC 1.4.3.16): HNEAP_RS03540 (WP_012823587.1, 560 aa)
- NadA, Quinolinate synthase (COG0379; EC 2.5.1.72): HNEAP_RS02365 (WP_012823367.1, 361 aa)
- NadC, Nicotinate-nucleotide pyrophosphorylase (COG0157; EC 2.4.2.19): HNEAP_RS11225 (WP_012825097.1, 284 aa)
- NadD, Nicotinate mononucleotide adenylyltransferase (COG1057; EC 2.7.7.18): HNEAP_RS08665 (WP_243726337.1, 224 aa)
- NadE, NAD+ synthase (COG0171; EC 6.3.1.5): HNEAP_RS09905 (WP_012824844.1, 561 aa)
- PncC, Nicotinamide mononucleotide deamidase (COG1546; EC 3.5.1.42): HNEAP_RS08495 (WP_243726338.1, 195 aa)
Not found in this genome: PncB (COG1488), NadR (COG1056), NadR3 (COG3172)

Pathway or system: NAD biosynthesis.
